Organism: Brassica napus. Proteins placed by automatic annotation (unreviewed entries).

Member: 24-methylenesterol C-methyltransferase (EC 2.1.1.143). Genes: BnaCnng20770D (GSBRNA2T00003237001, A0A078IJW8)
  24-methylidenelophenol + S-adenosyl-L-methionine = (Z)-24-ethylidenelophenol + S-adenosyl-L-homocysteine + H(+) [RHEA:21044]

Pathway: sterol biosynthesis (steroid biosynthesis) in Brassica napus.
